# Glycine, serine and threonine metabolism - Anaerolinea thermophila
KEGG pathway atm00260
Organism: Anaerolinea thermophila (Prokaryotes > Bacteria > Chloroflexota > Anaerolinea)
The steps and any description are KEGG's general ones. This genome's genes are matched to them by orthology.
Class: Metabolism > Amino acid metabolism

Serine is derived from 3-phospho-D-glycerate, an intermediate of glycolysis, and glycine is derived from serine. Threonine is an essential amino acid, which animals cannot synthesize. In bacteria and plants, threonine is derived from aspartate.

Threonine biosynthesis, aspartate => homoserine => threonine (module M00018, complete in this genome)
1) L-Aspartate => 4-Phospho-L-aspartate. ATP + L-Aspartate <=> ADP + 4-Phospho-L-aspartate (R00480, EC 2.7.2.4). Catalysed by aspartate kinase: ANT_10770.
2) 4-Phospho-L-aspartate => L-Aspartate 4-semialdehyde. L-Aspartate 4-semialdehyde + Orthophosphate + NADP+ <=> 4-Phospho-L-aspartate + NADPH + H+ (R02291, EC 1.2.1.11). Catalysed by aspartate-semialdehyde dehydrogenase: asd (ANT_10760).
3) L-Aspartate 4-semialdehyde <=> L-Homoserine. L-Homoserine + NAD+ <=> L-Aspartate 4-semialdehyde + NADH + H+ (R01773, EC 1.1.1.3). Catalysed by homoserine dehydrogenase: hom (ANT_27540); bifunctional aspartokinase / homoserine dehydrogenase 1: ANT_10770. Alternatively: L-Homoserine + NADP+ <=> L-Aspartate 4-semialdehyde + NADPH + H+ (R01775, EC 1.1.1.3). Catalysed by homoserine dehydrogenase: hom; bifunctional aspartokinase / homoserine dehydrogenase 1: ANT_10770.
4) L-Homoserine => O-Phospho-L-homoserine. ATP + L-Homoserine <=> ADP + O-Phospho-L-homoserine (R01771, EC 2.7.1.39). Catalysed by homoserine kinase: thrB (ANT_04930).
5) O-Phospho-L-homoserine => L-Threonine. O-Phospho-L-homoserine + H2O <=> L-Threonine + Orthophosphate (R01466, EC 4.2.3.1). Catalysed by threonine synthase: thrC (ANT_15560), thrC (ANT_04670), thrC (ANT_04920), thrC (ANT_19900), ANT_11770.

Serine biosynthesis, glycerate-3P => serine (module M00020, partly present)
1) 3-Phospho-D-glycerate <=> 3-Phosphonooxypyruvate. 3-Phospho-D-glycerate + NAD+ <=> 3-Phosphonooxypyruvate + NADH + H+ (R01513, EC 1.1.1.95). Catalysed by D-3-phosphoglycerate dehydrogenase / 2-oxoglutarate reductase: serA (ANT_07000).
2) 3-Phosphonooxypyruvate <=> O-Phospho-L-serine. O-Phospho-L-serine + 2-Oxoglutarate <=> 3-Phosphonooxypyruvate + L-Glutamate (R04173, EC 2.6.1.52). Catalysed by phosphoserine aminotransferase: serC (ANT_30620).
3) O-Phospho-L-serine => L-Serine. Reaction R00582. No gene is listed for this step.

Glycine cleavage system (module M00621, partly present)
1) Glycine + Lipoylprotein <=> [Protein]-S8-aminomethyldihydrolipoyllysine + CO2 (R03425, EC 1.4.4.2). Catalysed by glycine cleavage system P protein (glycine dehydrogenase) subunit 1: gcvPA (ANT_16790); glycine cleavage system P protein (glycine dehydrogenase) subunit 2: gcvPB (ANT_16800).
2) [Protein]-S8-aminomethyldihydrolipoyllysine + Tetrahydrofolate => Dihydrolipoylprotein + 5,10-Methylenetetrahydrofolate + Ammonia. Reaction R04125. No gene is listed for this step.
3) Dihydrolipoylprotein => Lipoylprotein. Dihydrolipoylprotein + NAD+ <=> Lipoylprotein + NADH + H+ (R03815, EC 1.8.1.4). Catalysed by dihydrolipoyl dehydrogenase: lpd (ANT_00050).
4) From the substrate of step 2: Glycine + Tetrahydrofolate => Ammonia + 5,10-Methylenetetrahydrofolate. Glycine + Tetrahydrofolate + NAD+ <=> 5,10-Methylenetetrahydrofolate + Ammonia + CO2 + NADH + H+ (R01221, EC 1.4.1.27). Catalysed by glycine cleavage system P protein (glycine dehydrogenase) subunit 1: gcvPA; glycine cleavage system P protein (glycine dehydrogenase) subunit 2: gcvPB; dihydrolipoyl dehydrogenase: lpd; glycine cleavage system H protein: gcvH (ANT_16780).

Further reactions
  Glycine <=> L-Serine. 5,10-Methylenetetrahydrofolate + Glycine + H2O <=> Tetrahydrofolate + L-Serine (R00945, EC 2.1.2.1). Catalysed by glycine hydroxymethyltransferase: glyA_gcvT (ANT_14870).
  L-Serine => Pyruvate. L-Serine <=> Pyruvate + Ammonia (R00220, EC 4.3.1.17, 4.3.1.19). Catalysed by L-serine dehydratase: ANT_16360; threonine dehydratase: ANT_13350.
  L-Threonine <=> Glycine. L-Threonine <=> Glycine + Acetaldehyde (R00751, EC 4.1.2.48). Catalysed by threonine aldolase: ANT_09810.
  Glycine <=> L-2-Amino-3-oxobutanoic acid. Acetyl-CoA + Glycine <=> CoA + L-2-Amino-3-oxobutanoic acid (R00371, EC 2.3.1.29). Catalysed by glycine C-acetyltransferase: bioF (ANT_30160).
  Glycine <=> L-Allothreonine. L-Allothreonine <=> Glycine + Acetaldehyde (R06171, EC 4.1.2.48). Catalysed by threonine aldolase: ANT_09810.
  Glycine => N,N-Dimethylglycine. 2 S-Adenosyl-L-methionine + Glycine <=> 2 S-Adenosyl-L-homocysteine + N,N-Dimethylglycine (R10060, EC 2.1.1.156). Catalysed by glycine/sarcosine N-methyltransferase: ANT_00580.
  L-Threonine => 2-Oxobutanoate. L-Threonine <=> 2-Oxobutanoate + Ammonia (R00996, EC 4.3.1.19). Catalysed by threonine dehydratase: ANT_13350.
  L-Serine => L-Tryptophan. L-Serine + Indoleglycerol phosphate <=> L-Tryptophan + D-Glyceraldehyde 3-phosphate + H2O (R02722, EC 4.2.1.20). Catalysed by tryptophan synthase alpha chain: trpA (ANT_05890); tryptophan synthase beta chain: trpB (ANT_05900); tryptophan synthase beta chain: trpB (ANT_00850).
  D-Glycerate => 2-Phospho-D-glycerate. D-Glycerate + ATP <=> 2-Phospho-D-glycerate + ADP (R08572, EC 2.7.1.165). Catalysed by glycerate 2-kinase: ANT_25230.
  2-Phospho-D-glycerate <=> 3-Phospho-D-glycerate (R01518, EC 5.4.2.11). Catalysed by 2,3-bisphosphoglycerate-dependent phosphoglycerate mutase: ANT_16370, gpmA (ANT_22810), ANT_26830.

Modules complete in this genome
  Threonine biosynthesis, aspartate => homoserine => threonine (M00018)
